EMBL GEMs Prevotella corporis DSM 18810 JCM 8529: Glycine, serine, alanine, and threonine metabolism
Organism: Prevotella corporis DSM 18810 JCM 8529
3 reactions and 2 genes.
The model file names no subsystems; reactions are grouped by the subsystem or pathway that their identifiers have in BiGG, VMH, KEGG or MetaCyc, so a group may be only a fragment of its pathway.

1. Glycine C acetyltransferase  irreversible (GLYATi), EC 2.3.1.37
   L-2-Amino-3-oxobutanoate + CoA → Acetyl-CoA + Glycine  (cytosol)
   Genes: kbl

2. L-allo-Threonine Aldolase (THRA2i), EC 4.1.2.5
   L-Allo-threonine → Acetaldehyde + Glycine  (cytosol)
   Genes: glyA

3. Threonine aldolase (THRAi), EC 4.1.2.5
   L-Threonine → Acetaldehyde + Glycine  (cytosol)
   Genes: glyA

Genes: kbl, glyA